EMBL GEMs Methylobacterium phyllostachyos BL47: Fatty Acid Metabolism
Organism: Methylobacterium phyllostachyos BL47
4 reactions and 1 gene.
The model file names no subsystems; reactions are grouped by the subsystem or pathway that their identifiers have in BiGG, VMH, KEGG or MetaCyc, so a group may be only a fragment of its pathway.

1. Malonyl-CoA Decarboxylase cytoplasmic (MCD), EC 4.1.1.9
   H+ + Malonyl-CoA -> Acetyl-CoA + CO2  (cytosol)
   Genes: WP_091717855.1

2. PLIPA1E160, EC 3.1.1.32
   H2O + Phosphatidylethanolamine (dihexadecanoyl, n-C16:0) -> 2-Acyl-sn-glycero-3-phosphoethanolamine (n-C16:0) + H+ + Hexadecanoate (n-C16:0)  (cytosol)

3. PLIPA1E180, EC 3.1.1.32
   H2O + Phosphatidylethanolamine (dioctadecanoyl, n-C18:0) -> 2-Acyl-sn-glycero-3-phosphoethanolamine (n-C18:0) + H+ + Octadecanoate (n-C18:0)  (cytosol)

4. FAS200
   3 H+ + Malonyl-CoA + 2 Nicotinamide adenine dinucleotide phosphate - reduced + Octadecanoate (n-C18:0) -> CO2 + Coenzyme A + H2O + 2 Nicotinamide adenine dinucleotide phosphate + Arachidic acid  (cytosol)